CTP biosynthesis via de novo pathway in Fusarium globosum

Class: Pyrimidine metabolism. Proteins placed by automatic annotation (unreviewed entries).

Sub-pathway: CTP from UDP
Step 2 of 2: CTP synthase (glutamine hydrolyzing) (EC 6.3.4.2). Genes: FGLOB1_461 (A0A8H6DLA2)
  UTP + L-glutamine + ATP + H2O = CTP + L-glutamate + ADP + phosphate + 2 H(+) [RHEA:26426]
